DTDP-L-rhamnose biosynthesis in Porphyromonas crevioricanis

Class: Carbohydrate biosynthesis. Proteins placed by automatic annotation (unreviewed entries).

Member: dTDP-4-dehydrorhamnose 3,5-epimerase (EC 5.1.3.13). Genes: rfbC (NCTC12858_00911, A0A2X4STA9)
  dTDP-4-dehydro-6-deoxy-alpha-D-glucose = dTDP-4-dehydro-beta-L-rhamnose [RHEA:16969]
Member: dTDP-4-dehydrorhamnose reductase (EC 1.1.1.133). Genes: rmlD (NCTC12858_00216, A0A0A2FHY3)
  dTDP-beta-L-rhamnose + NADP(+) = dTDP-4-dehydro-beta-L-rhamnose + NADPH + H(+) [RHEA:21796]
